Organism: Petunia axillaris
Source: MapMan bin assignment (PLAZA 5.0)

Genes assigned to this bin (4):
Peaxi162Scf00037g00630, Peaxi162Scf00314g00225, Peaxi162Scf00376g00834, Peaxi162Scf00563g00316

MapMan bin: RNA processing > organelle machinery > RNA modification > C-to-U RNA editing > RNA editing factor (OZ)
Identifier: 16.11.3.3.3
Parent bin: RNA processing > organelle machinery > RNA modification > C-to-U RNA editing
